Edwardsiella piscicida S07-534
==============================

Carbohydrate-active enzymes of this genome, by CAZy family (locus or protein name [GenBank protein]).
Taxonomy ID: 1263550
Lineage: cellular organisms; Bacteria; Pseudomonadati; Pseudomonadota; Gammaproteobacteria; Enterobacterales; Hafniaceae; Edwardsiella
Glycoside Hydrolases (GH) in 35 proteins; GlycosylTransferases (GT) in 44 proteins; Polysaccharide Lyases (PL) in 2 proteins; Carbohydrate Esterases (CE) in 2 proteins; Carbohydrate-Binding Modules (CBM) in 7 proteins

GH1
  AABD61_09070 (AscB) [XIC72737.1]
  AABD61_15740 [XIC70515.1]
GH2
  AABD61_10220 [XIC69518.1]
  AABD61_15985 (UidA) [XIC70558.1]
GH3
  AABD61_09785 (NagZ) [XIC69439.1]
  AABD61_12215 (BglX) [XIC69893.1]
  AABD61_15195 [XIC70419.1]
  AABD61_00085 [XIC71029.1]
GH4
  AABD61_15925 [XIC70549.1]
  AABD61_09910 [XIC69461.1]
GH8
  AABD61_17655 (BcsZ) [XIC70865.1]
GH13
  AABD61_08790 [XIC72562.1]
GH20
  AABD61_13885 [XIC72774.1]
GH23
  AABD61_04660 [XIC71836.1]
  AABD61_03835 (MltF) [XIC71697.1]
  AABD61_14130 [XIC70233.1]
  AABD61_08230 [XIC72457.1]
  AABD61_02700 (SltY) [XIC72670.1]
GH23+CBM50+CBM50
  AABD61_14975 (MltD) [XIC70388.1]
GH24
  AABD61_10055 [XIC72745.1]
GH73
  AABD61_06600 (FlgJ) [XIC72178.1]
GH77
  AABD61_17295 (MalQ) [XIC70797.1]
GH102
  AABD61_03555 (MltA) [XIC71643.1]
GH103
  AABD61_13365 (MltB) [XIC70103.1]
GH104
  AABD61_04095 [XIC71741.1]
GH105
  AABD61_13465 [XIC70123.1]
GH108
  AABD61_12810 [XIC70004.1]
  AABD61_08525 [XIC72513.1]
  AABD61_13105 [XIC70057.1]
  AABD61_06005 [XIC72079.1]
GH154
  AABD61_13450 [XIC70120.1]
GH186
  AABD61_06205 [XIC72112.1]
GT2
  AABD61_06400 [XIC72147.1]
  AABD61_04410 [XIC71788.1]
  AABD61_00200 [XIC71050.1]
  AABD61_10235 [XIC69521.1]
  AABD61_06210 (MdoH) [XIC72113.1]
  AABD61_06870 (ArnC) [XIC72221.1]
  AABD61_10200 [XIC69514.1]
  AABD61_06390 [XIC72145.1]
  AABD61_10285 [XIC69531.1]
  AABD61_17665 (BcsA) [XIC70867.1]
GT4
  AABD61_00215 [XIC71053.1]
  AABD61_06405 [XIC72148.1]
  AABD61_06410 [XIC72149.1]
  AABD61_10295 [XIC69532.1]
  AABD61_00235 [XIC71057.1]
  AABD61_00240 [XIC71058.1]
  AABD61_00210 [XIC71052.1]
  AABD61_00230 [XIC71056.1]
  AABD61_06415 [XIC72150.1]
GT5
  AABD61_17320 (GlgA) [XIC70802.1]
GT9
  AABD61_00255 (RfaF) [XIC71061.1]
  AABD61_00250 (RfaC) [XIC71060.1]
  AABD61_00220 (RfaQ) [XIC71054.1]
GT19
  AABD61_03725 (LpxB) [XIC71677.1]
GT25
  AABD61_11740 [XIC69802.1]
GT26
  AABD61_00410 (WecG) [XIC71090.1]
GT28
  AABD61_03175 (MurG) [XIC71575.1]
GT30
  AABD61_00205 (WaaA) [XIC71051.1]
GT35
  AABD61_17325 (GlgP) [XIC72803.1]
  AABD61_17290 (MalP) [XIC70796.1]
  AABD61_14240 [XIC70255.1]
GT51
  AABD61_02645 (MtgA) [XIC71480.1]
  AABD61_17115 (MrcA) [XIC70765.1]
  AABD61_03450 (MrcB) [XIC71626.1]
GT52
  AABD61_06440 [XIC72155.1]
GT56
  AABD61_00400 [XIC71088.1]
GT73
  AABD61_12205 [XIC69891.1]
GT82
  AABD61_06470 [XIC72160.1]
GT119
  AABD61_14075 (MrdB) [XIC70222.1]
  AABD61_03170 (FtsW) [XIC72674.1]
GT120
  AABD61_00405 (WzyE) [XIC71089.1]
GT121
  AABD61_00245 [XIC71059.1]
GT134
  AABD61_06395 (WzY) [XIC72146.1]
GTnc
  AABD61_06315 [XIC72130.1]
PL8
  AABD61_15490 [XIC70471.1]
  AABD61_15495 [XIC70472.1]
CE9
  AABD61_13915 (NagA) [XIC70197.1]
CE11
  AABD61_03205 (LpxC) [XIC71581.1]
CBM34+GH13
  AABD61_04960 (MalZ) [XIC71891.1]
CBM48+GH13
  AABD61_17305 (GlgB) [XIC70799.1]
  AABD61_17310 (GlgX) [XIC70800.1]
CBM50
  AABD61_15290 (NlpD) [XIC72786.1]
  AABD61_07580 (MepM) [XIC72343.1]
CBM50+CBM50
  AABD61_01680 (AmiB) [XIC72661.1]